# Multi-process regulation > circadian clock system

Organism: Marchantia polymorpha
Source: MapMan bin assignment (PLAZA 5.0)

Multi-process regulation > circadian clock system > transcriptional CCA1 coregulator (CSU4) (1):
Mapoly0061s0139

Multi-process regulation > circadian clock system > evening oscillator protein (TOC1) (1):
Mapoly0085s0081

Multi-process regulation > circadian clock system > time-of-day-dependent expressed repressor (PRR) (1):
Mapoly0122s0007

Multi-process regulation > circadian clock system > morning element regulation (2):
Mapoly0259s0004, Mapoly0161s0021

Multi-process regulation > circadian clock system > evening element regulation (5):
- Mapoly0014s0139
- Mapoly0014s0165
- Mapoly0033s0009
- Mapoly0042s0058
- Mapoly0101s0068

Multi-process regulation > circadian clock system > circadian clock regulator (FIO1) (1):
- Mapoly0085s0033

Multi-process regulation > circadian clock system > light-dependent circadian clock regulator (XCT) (1):
Mapoly0015s0022

Identifier: 27.1
Parent bin: Multi-process regulation
Child terms with annotated genes: Multi-process regulation > circadian clock system > transcriptional CCA1 coregulator (CSU4) (1); Multi-process regulation > circadian clock system > evening oscillator protein (TOC1) (1); Multi-process regulation > circadian clock system > time-of-day-dependent expressed repressor (PRR) (1); Multi-process regulation > circadian clock system > morning element regulation (2); Multi-process regulation > circadian clock system > evening element regulation (5); Multi-process regulation > circadian clock system > circadian clock regulator (FIO1) (1); Multi-process regulation > circadian clock system > light-dependent circadian clock regulator (XCT) (1)
